Zfp622l1
Organism: Rattus norvegicus (translated from human by orthology)
Identifier: A0A8I6ADV2

Regulation collected from pathway and interaction resources:
1. Map3k5 activates Zfp622l1 [IntAct, PhosphoSite, SIGNOR, iPTMnet; PMID 21771788]
2. Melk acts on Zfp622l1 [HPRD, PhosphoPoint; PMID 11802789]
3. A0A0G2JSI8 regulates transcription of Zfp622l1 [HTRIdb; PMID 20610535]
4. Binding partners, no direction known: A6JX14 [HPRD, SPIKE; PMID 12645566, 16189514]; App [HINT, InnateDB; PMID 21244100, 21832049]; Oas3 [HINT, InnateDB; PMID 21903422, 30833792]; Zfp622l1 [HPRD, Lit-BM-17; PMID 11802789]